Aeromonas_bestiarum_S11_bc11_testmultiplegenomes (TheMEMOLab/SalmonMicrobialGenomeAtlas_SMGA): Lysine biosynthesis
Organism: Aeromonas bestiarum
12 reactions and 9 genes.
The model file names no subsystems; reactions are grouped by the subsystem or pathway that their identifiers have in BiGG, VMH, KEGG or MetaCyc, so a group may be only a fragment of its pathway.

reaction | equation | compartment | EC | gene rule | PMID
R04336 | l2a6o → H2O + H+ + 2,3,4,5-Tetrahydrodipicolinate | cytosol | 3.5.99.- | unknown gene | -
2 3 4 5 Tetrahydrodipicolinate NADP plus oxidoreductase | NADP+ + 2,3,4,5-Tetrahydrodipicolinate ⇌ H+ + NADPH + 2,3-Dihydrodipicolinate | cytosol | 1.3.1.26 | Aeromonas_bestiarum_S11_bc11__testmultiplegenomes.RAST.CDS.2010 | -
2 3 4 5 tetrahydrodipicolinate NAD plus 4 oxidoreductase | H2O + NAD+ + 2,3,4,5-Tetrahydrodipicolinate ⇌ H+ + NADH + 2,3-Dihydrodipicolinate | cytosol | 1.17.1.8 | Aeromonas_bestiarum_S11_bc11__testmultiplegenomes.RAST.CDS.2010 | -
2 3 4 5 tetrahydrodipicolinate NADP plus 4 oxidoreductase | H2O + NADP+ + 2,3,4,5-Tetrahydrodipicolinate ⇌ H+ + NADPH + 2,3-Dihydrodipicolinate | cytosol | - | Aeromonas_bestiarum_S11_bc11__testmultiplegenomes.RAST.CDS.2010 | -
L aspartate 4 semialdehyde hydro lyase adding pyruvate and cyclizing 2S 4S 4 hydroxy 2 3 4 5 tetrahydrodipicolinate forming | Pyruvate + L-Aspartate 4-semialdehyde ⇌ H2O + H+ + 2,3-Dihydrodipicolinate | cytosol | 4.3.3.7 | Aeromonas_bestiarum_S11_bc11__testmultiplegenomes.RAST.CDS.1262 or Aeromonas_bestiarum_S11_bc11__testmultiplegenomes.RAST.CDS.4322 | -
Succinyl CoA 2 3 4 5 tetrahydropyridine 2 6 dicarboxylate N succinyltransferase | H2O + Succinyl-CoA + 2,3,4,5-Tetrahydrodipicolinate → CoA + N-Succinyl-2-L-amino-6-oxoheptanedioate | cytosol | 2.3.1.117 | Aeromonas_bestiarum_S11_bc11__testmultiplegenomes.RAST.CDS.3693 | -
N Succinyl L 2 6 diaminoheptanedioate 2 oxoglutarate amino transferase | L-Glutamate + N-Succinyl-2-L-amino-6-oxoheptanedioate → 2-Oxoglutarate + N-Succinyl-LL-2,6-diaminoheptanedioate | cytosol | 2.6.1.17 | unknown gene | -
N Succinyl LL 2 6 diaminoheptanedioate amidohydrolase | H2O + N-Succinyl-LL-2,6-diaminoheptanedioate ⇌ Succinate + LL-2,6-Diaminoheptanedioate | cytosol | 3.5.1.18 | Aeromonas_bestiarum_S11_bc11__testmultiplegenomes.RAST.CDS.3360 | -
LL 2 6 Diaminoheptanedioate 2 epimerase | LL-2,6-Diaminoheptanedioate ⇌ 26dap_M | cytosol | 5.1.1.7 | Aeromonas_bestiarum_S11_bc11__testmultiplegenomes.RAST.CDS.4441 | -
meso 2 6 diaminoheptanedioate carboxy lyase L lysine forming | H+ + 26dap_M → CO2 + L-Lysine | cytosol | 4.1.1.20 | Aeromonas_bestiarum_S11_bc11__testmultiplegenomes.RAST.CDS.4442 | -
UDP N acetylmuramoyl L alanyl D glutamate L meso 2 6 diaminoheptanedioate gamma ligase ADP forming | ATP + 26dap_M + UDP-N-acetylmuramoyl-L-alanyl-D-glutamate → H+ + ADP + Phosphate + UDP-N-acetylmuramoyl-L-alanyl-D-gamma-glutamyl-meso-2,6-diaminopimelate | cytosol | 6.3.2.13 | Aeromonas_bestiarum_S11_bc11__testmultiplegenomes.RAST.CDS.844 | -
UDP N acetylmuramoyl L alanyl D glutamyl meso 2 6 diaminoheptanedioate D alanyl D alanine ligaseADP forming | ATP + D-Alanyl-D-alanine + UDP-N-acetylmuramoyl-L-alanyl-D-gamma-glutamyl-meso-2,6-diaminopimelate → H+ + ADP + Phosphate + UDP-N-acetylmuramoyl-L-alanyl-D-glutamyl-meso-2,6-diaminopimeloyl-D-alanyl-D-alanine | cytosol | 6.3.2.10, 6.3.2.15 | Aeromonas_bestiarum_S11_bc11__testmultiplegenomes.RAST.CDS.845 | -

Genes: Aeromonas_bestiarum_S11_bc11__testmultiplegenomes.RAST.CDS.4442, Aeromonas_bestiarum_S11_bc11__testmultiplegenomes.RAST.CDS.3360, Aeromonas_bestiarum_S11_bc11__testmultiplegenomes.RAST.CDS.4441, Aeromonas_bestiarum_S11_bc11__testmultiplegenomes.RAST.CDS.844, Aeromonas_bestiarum_S11_bc11__testmultiplegenomes.RAST.CDS.2010, Aeromonas_bestiarum_S11_bc11__testmultiplegenomes.RAST.CDS.3693, Aeromonas_bestiarum_S11_bc11__testmultiplegenomes.RAST.CDS.845, Aeromonas_bestiarum_S11_bc11__testmultiplegenomes.RAST.CDS.1262, Aeromonas_bestiarum_S11_bc11__testmultiplegenomes.RAST.CDS.4322